Organism: Sorghum bicolor
Source: MapMan bin assignment (PLAZA 5.0)

Genes assigned to this bin (2):
- LOC8081322 (uncharacterized LOC8081322)
- Sobic.005G076000

MapMan bin: Photosynthesis > photophosphorylation > cytochrome b6/f complex > assembly > assembly factor (HCF153)
Identifier: 1.1.2.9.3
Parent bin: Photosynthesis > photophosphorylation > cytochrome b6/f complex > assembly
